Gut microbiome atlas model msp_0058: Histidine metabolism
Organism: [Ruminococcus] gnavus (metagenomic species pangenome msp_0058)
11 reactions.
The model file names no subsystems; reactions are grouped by the subsystem or pathway that their identifiers have in BiGG, VMH, KEGG or MetaCyc, so a group may be only a fragment of its pathway.

1. 1-(5-Phospho-D-ribosyl)-ATP:pyrophosphate phosphoribosyl-transferase, EC 2.4.2.17
   ATP + PRPP → PPi + Phosphoribosyl-ATP  (cytosol)

2. Phosphoribosyl-ATP pyrophosphohydrolase, EC 3.6.1.31
   H2O + Phosphoribosyl-ATP → PPi + Phosphoribosyl-AMP  (cytosol)

3. 1-(5-phospho-D-ribosyl)-AMP 1,6-hydrolase, EC 3.5.4.19
   H2O + Phosphoribosyl-AMP ⇌ phosphoribosylformiminoaicar-phosphate  (cytosol)

4. N-(5'-Phospho-D-ribosylformimino)-5-amino-1-, EC 5.3.1.16
   phosphoribosylformiminoaicar-phosphate ⇌ phosphoribulosylformimino-AICAR-phosphate  (cytosol)

5. Imidazole-glycerol-3-phosphate synthase, EC 2.4.2.-, 4.1.3.-, 4.3.2.10
   L-Glutamine + phosphoribulosylformimino-AICAR-phosphate → L-Glutamate + H+ + D-erythro-imidazol-glycerol-phosphate + AICAR  (cytosol)

6. 5-Amino-2-oxopentanoate:2-oxoglutarate aminotransferase, EC 2.6.1.9
   2-Oxoglutarate + L-histidinol-phosphate ⇌ L-Glutamate + imidazole acetol-phosphate  (cytosol)

7. D-erythro-1-(Imidazol-4-yl)glycerol 3-phosphate hydro-lyase, EC 4.2.1.19
   D-erythro-imidazol-glycerol-phosphate → H2O + imidazole acetol-phosphate  (cytosol)

8. Nalpha-(beta-alanyl)-L-histidine hydrolase, EC 3.4.13.3, 3.4.13.20
   H2O + Carnosine ⇌ beta-Alanine + L-Histidine  (cytosol)

9. L-Histidine ammonia-lyase, EC 4.3.1.3
   L-Histidine ⇌ NH3 + Urocanate  (cytosol)

10. L-Histidinol-phosphate phosphohydrolase, EC 3.1.3.15
   H2O + L-histidinol-phosphate → Phosphate + H+ + L-Histidinol  (cytosol)

11. Imidazole acetaldehyde:NAD+ oxidoreductase, EC 1.2.1.3
   H2O + NAD + Imidazole acetaldehyde → NADH + 2 H+ + 4-Imidazoleacetate  (cytosol)